Organism: Saccharothrix texasensis. Proteins placed by automatic annotation (unreviewed entries).

Sub-pathway: phosphatidylethanolamine from CDP-diacylglycerol
Step 2 of 2: phosphatidylserine decarboxylase (EC 4.1.1.65). Genes: psd (EDD40_4189, A0A3N1H8G2)
  a 1,2-diacyl-sn-glycero-3-phospho-L-serine + H(+) = a 1,2-diacyl-sn-glycero-3-phosphoethanolamine + CO2 [RHEA:20828]

Pathway: phosphatidylethanolamine biosynthesis (phospholipid metabolism) in Saccharothrix texasensis.
